Pathway: Protein export - Paenibacillus tianjinensis
KEGG pathway ptj03060
Organism: Paenibacillus tianjinensis (Prokaryotes > Bacteria > Bacilli > Paenibacillus)
Derived from the reference map by orthology, which does not show that the pathway is active here.
Class: Genetic Information Processing > Folding, sorting and degradation

## Genes
- secY (JRJ22_26110): preprotein translocase subunit SecY [K03076]
- secE (JRJ22_26305): preprotein translocase subunit SecE [K03073]
- secG (JRJ22_00935): preprotein translocase subunit SecG [K03075]
- secD (JRJ22_22635): protein translocase subunit SecD [K03072]
- secF (JRJ22_22630): protein translocase subunit SecF [K03074]
- yajC (JRJ22_22665): preprotein translocase subunit YajC [K03210]
- JRJ22_29015: membrane protein insertase YidC [K03217]
- secA (JRJ22_26860): preprotein translocase subunit SecA [K03070; EC 7.4.2.8]
- ffh (JRJ22_16885): signal recognition particle protein [K03106; EC 3.6.5.4]
- ffs (JRJ22_00625): signal recognition particle sRNA large type [K01983]
- ftsY (JRJ22_12075): signal recognition particle-docking protein FtsY [K03110]
- arsA (JRJ22_13650): arsenical pump-driving ATPase [K01551; EC 7.3.2.7, 7.3.-.-]
- tatA (JRJ22_04335): twin-arginine translocase TatA/TatE family subunit [K03116]
- JRJ22_13465: twin-arginine translocase TatA/TatE family subunit [K03116]
- tatC (JRJ22_04340): twin-arginine translocase subunit TatC [K03118]
- lepB (JRJ22_02335): signal peptidase I [K03100; EC 3.4.21.89]
- lepB (JRJ22_10265): signal peptidase I [K03100; EC 3.4.21.89]
- lepB (JRJ22_16835): signal peptidase I [K03100; EC 3.4.21.89]
- lspA (JRJ22_17485): signal peptidase II [K03101; EC 3.4.23.36]
- lspA (JRJ22_21715): signal peptidase II [K03101; EC 3.4.23.36]
